Disease: Supratentorial Neoplasms
Species: Mus musculus
Database: Rat Genome Database disease ontology annotations
Description: Primary and metastatic (secondary) tumors of the brain located above the tentorium cerebelli, a fold of dura mater separating the CEREBELLUM and BRAIN STEM from the cerebral hemispheres and DIENCEPHALON (i.e., THALAMUS and HYPOTHALAMUS and related structures). In adults, primary neoplasms tend to arise in the supratentorial compartment, whereas in children they occur more frequently in the infratentorial space. Clinical manifestations vary with the location of the lesion, but SEIZURES; APHASIA; HEMIANOPSIA; hemiparesis; and sensory deficits are relatively common features. Metastatic supratentorial neoplasms are frequently multiple at the time of presentation.
Identifier: DOID:9006537
Synonyms: Benign Supratentorial Neoplasm; Benign Supratentorial Neoplasms; Malignant Supratentorial Neoplasm; Malignant Supratentorial Neoplasms; Primary Supratentorial Neoplasm; Primary Supratentorial Neoplasms
Parent terms: is a Brain Neoplasms
Child terms with annotated genes: supratentorial cancer (407); diencephalic neoplasm (38)
Further genes annotated only to more specific terms: 406
Evidence codes: ISO sequence orthology

Genes annotated directly (1):
- Pms2 (PMS1 homolog2, mismatch repair system component): ISO from CTD PMID:15077197
